L-phenylalanine degradation in Marmota marmota marmota

Class: Amino-acid degradation. Proteins placed by automatic annotation (unreviewed entries).

Sub-pathway: acetoacetate and fumarate from L-phenylalanine
Step 1 of 6: phenylalanine 4-monooxygenase (EC 1.14.16.1). Genes: PAH (A0A8C5ZV12)
  (6R)-L-erythro-5,6,7,8-tetrahydrobiopterin + L-phenylalanine + O2 = (4aS,6R)-4a-hydroxy-L-erythro-5,6,7,8-tetrahydrobiopterin + L-tyrosine [RHEA:20273]
Step 2 of 6: tyrosine transaminase (EC 2.6.1.5); aromatic-amino-acid transaminase (EC 2.6.1.57). Genes: TAT (A0A8C5ZI56)
  L-tyrosine + 2-oxoglutarate = 3-(4-hydroxyphenyl)pyruvate + L-glutamate [RHEA:15093]
Step 4 of 6: homogentisate 1,2-dioxygenase (EC 1.13.11.5). Genes: HGD (A0A8C5ZKC0)
  homogentisate + O2 = 4-maleylacetoacetate + H(+) [RHEA:15449]
Step 5 of 6: maleylacetoacetate isomerase (EC 5.2.1.2); glutathione transferase (EC 2.5.1.18). Genes: GSTZ1 (A0A8C5ZZP4)
  4-maleylacetoacetate = 4-fumarylacetoacetate [RHEA:14817]
  RX + glutathione = an S-substituted glutathione + a halide anion + H(+) [RHEA:16437]
Step 6 of 6: fumarylacetoacetase (EC 3.7.1.2). Genes: FAH (A0A8C5YMR1)
  4-fumarylacetoacetate + H2O = acetoacetate + fumarate + H(+) [RHEA:10244]
